Valine, leucine, and isoleucine metabolism in Gordonia amarae NBRC 15530
Subsystem of EMBL GEMs Gordonia amarae NBRC 15530, a genome-scale metabolic model of Gordonia amarae NBRC 15530. It holds 17 reactions and 17 genes.
The model file names no subsystems; reactions are grouped by the subsystem or pathway that their identifiers have in BiGG, VMH, KEGG or MetaCyc, so a group may be only a fragment of its pathway.

reaction | equation | compartment | EC | gene rule | PMID
3HBCOAHL: 3-hydroxyisobutyryl-CoA hydrolase | H2O + (S)-3-Hydroxyisobutyryl-CoA => CoA + H+ + 3-Hydroxy-2-methylpropanoate | cytosol | 3.1.2.4 | WP_005182658.1 | -
HIBDkt: 3-hydroxyisobutyrate dehydrogenase | NAD+ + 3-Hydroxy-2-methylpropanoate => H+ + NADH + (S)-Methylmalonate semialdehyde | cytosol | 1.1.1.35 | WP_005187934.1 or WP_040514586.1 | -
ACLS: Acetolactate synthase | H+ + 2 Pyruvate => (S)-2-Acetolactate + CO2 | cytosol | 2.2.1.6 | (WP_005182515.1 and WP_005182517.1) or (WP_005182515.1 and WP_005190643.1) | -
ACOADH2: Acyl CoA dehydrogenase  isobutyryl CoA | O2 + 2 Isobutyryl-CoA => 2 H2O + 2 2-Methylprop-2-enoyl-CoA | cytosol | 1.3.99.2 | WP_005191323.1 or WP_005193436.1 | -
DHAD1: Dihydroxy-acid dehydratase (2,3-dihydroxy-3-methylbutanoate) | (R)-2,3-Dihydroxy-3-methylbutanoate => 3-Methyl-2-oxobutanoate + H2O | cytosol | 4.2.1.9 | WP_005182523.1 | -
IPPS: 2-isopropylmalate synthase | 3-Methyl-2-oxobutanoate + Acetyl-CoA + H2O => 3-Carboxy-3-hydroxy-4-methylpentanoate + CoA + H+ | cytosol | 2.3.3.13 | WP_005193290.1 | -
IPPMIb: 2-isopropylmalate hydratase | 2-Isopropylmaleate + H2O <=> 3-Carboxy-3-hydroxy-4-methylpentanoate | cytosol | 4.2.1.33 | WP_005182466.1 and WP_005182468.1 | -
VALTA: Valine transaminase | 2-Oxoglutarate + L-Valine <=> 3-Methyl-2-oxobutanoate + L-Glutamate | cytosol | 2.6.1.6 | WP_005186987.1 | -
ILETA: Isoleucine transaminase | 2-Oxoglutarate + L-Isoleucine <=> (S)-3-Methyl-2-oxopentanoate + L-Glutamate | cytosol | 2.6.1.42 | WP_005186987.1 | -
LEUTA: Leucine transaminase | 2-Oxoglutarate + L-Leucine <=> 4-Methyl-2-oxopentanoate + L-Glutamate | cytosol | 2.6.1.67 | WP_005186987.1 | -
IPMD: 3-isopropylmalate dehydrogenase | 3-Carboxy-2-hydroxy-4-methylpentanoate + NAD+ => 3-Carboxy-4-methyl-2-oxopentanoate + H+ + NADH | cytosol | 1.1.1.85 | WP_005182485.1 | -
OMCDC: 2-Oxo-4-methyl-3-carboxypentanoate decarboxylation | 3-Carboxy-4-methyl-2-oxopentanoate + H+ => 4-Methyl-2-oxopentanoate + CO2 | cytosol | 1.1.1.85 | none (spontaneous) | -
IPPMIa: 3-isopropylmalate dehydratase | 3-Carboxy-2-hydroxy-4-methylpentanoate <=> 2-Isopropylmaleate + H2O | cytosol | 4.2.1.33 | WP_005182466.1 and WP_005182468.1 | -
THRD_L: L-threonine deaminase | L-Threonine => 2-Oxobutanoate + Ammonium | cytosol | 4.3.1.19 | WP_005186784.1 or WP_005189692.1 | -
ACHBS: 2-aceto-2-hydroxybutanoate synthase | 2-Oxobutanoate + H+ + Pyruvate => (S)-2-Aceto-2-hydroxybutanoate + CO2 | cytosol | 2.2.1.6 | - | -
KARA2: Ketol-acid reductoisomerase (2-Acetolactate) | (S)-2-Aceto-2-hydroxybutanoate + H+ + NADPH <=> (R)-2,3-Dihydroxy-3-methylpentanoate + NADP+ | cytosol | 1.1.1.86 | WP_005182512.1 | -
DHAD2: Dihydroxy-acid dehydratase (2,3-dihydroxy-3-methylpentanoate) | (R)-2,3-Dihydroxy-3-methylpentanoate => (S)-3-Methyl-2-oxopentanoate + H2O | cytosol | 4.2.1.9 | WP_005182523.1 | -